2583452.3 (emmamglass/ProbioticsAndWomensHealth): Glycine, serine and threonine metabolism
Organism: Amedibacterium intestinale
12 reactions and 15 genes.
The model file names no subsystems; reactions are grouped by the subsystem or pathway that their identifiers have in BiGG, VMH, KEGG or MetaCyc, so a group may be only a fragment of its pathway.
Gene identifiers with a prefix, such as htu:Htur_2943, appear to be sequence matches in KEGG and can belong to other species.

reaction | equation | compartment | EC | gene rule | PMID
rxn16641_c: R09800 | Ectoine + H2O ⇌ (2S)-2-acetamido-4-aminobutanoate | cytosol | 3.5.4.44 | htu:Htur_2943 or same:SAMCFNEI73_pB0218 or bkw:BkAM31D_11445 or ocn:CUC15_04445 | -
rxn01142_c: Creatine amidinohydrolase | Creatine + H2O → Urea + Sarcosine | cytosol | 3.5.3.3 | mamo:A6B35_32655 | -
rxn30983_c: L-O-Phosphoserine phosphohydrolase | phosphoserine + H2O → Phosphate + L-Serine | cytosol | 3.1.3.3 | fpl:Ferp_0598 | -
rxn32961_c: L-Serine Ammonia-Lyase | L-Serine → NH3 + Pyruvate | cytosol | 4.2.1.13, 4.3.1.17, 4.3.1.19 | aarg:Aargi30884_03840 or aarg:Aargi30884_10740 | -
rxn06044_c: Cdp-Diacylglycerol:L-Serine 3-Phosphatidyltransferase | L-Serine + CDP-diacylglycerol ⇌ ps_BS + CMP + H+ | cytosol | 2.7.8.8 | absi:A9CBEGH2_09820 | -
rxn38130_c: 5,10-Methylenetetrahydrofolate:glycine hydroxymethyltransferase | L-Serine + Tetrahydrofolate ⇌ H2O + Glycine + 5-10-Methylenetetrahydrofolate | cytosol | 2.1.2.1 | aarg:Aargi30884_20280 | -
rxn38981_c: Rxn0-5234.M.Chlamyexp.L-Allo-Threonine | L-Allothreonine ⇌ Glycine + Acetaldehyde | cytosol | 4.1.2.48, 4.1.2.49, 4.1.2.5 | absi:A9CBEGH2_04240 | -
rxn35214_c: Threonine Aldolase | L-Threonine ⇌ Glycine + Acetaldehyde | cytosol | 4.1.2.5 | absi:A9CBEGH2_04240 | -
rxn27724_c: Aspartate Kinase | ATP + L-Aspartate ⇌ ADP + 4-Phospho-L-aspartate | cytosol | 2.7.2.4 | absi:A9CBEGH2_16540 | -
rxn33374_c: Aspartate-Semialdehyde Dehydrogenase | 4-Phospho-L-aspartate + NADPH + H+ ⇌ L-Aspartate4-semialdehyde + NADP + Phosphate | cytosol | 1.2.1.11 | absi:A9CBEGH2_01280 or kci:CKCE_0405 | -
rxn04786_c: L-2,4-diaminobutyrate:2-oxoglutarate 4-aminotransferase | L-Glutamate + L-Aspartate4-semialdehyde ⇌ L-2,4-Diaminobutyrate + 2-Oxoglutarate | cytosol | 2.6.1.-, 2.6.1.76 | mmob:F6R98_00885 | -
rxn30143_c: L-serine dehydratase | L-Threonine → NH3 + 2-Oxobutyrate | cytosol | 4.3.1.19 | aarg:Aargi30884_10740 | -

Genes: htu:Htur_2943, same:SAMCFNEI73_pB0218, bkw:BkAM31D_11445, ocn:CUC15_04445, absi:A9CBEGH2_01280, kci:CKCE_0405, aarg:Aargi30884_03840, aarg:Aargi30884_10740, mamo:A6B35_32655, fpl:Ferp_0598, absi:A9CBEGH2_04240, absi:A9CBEGH2_16540, mmob:F6R98_00885, absi:A9CBEGH2_09820, aarg:Aargi30884_20280